Subunit: COPRS
Organism: Homo sapiens

Predicted complexes listed under this subunit:
1. COPRS, RBFOX1 [hu.MAP3]
2. FARP2, COPRS, RBFOX1 [hu.MAP3]